Organism: Pusillimonas noertemannii. Proteins placed by automatic annotation (unreviewed entries).

Sub-pathway: phosphatidylglycerol from CDP-diacylglycerol
Step 2 of 2: phosphatidylglycerophosphatase (EC 3.1.3.27). Genes: C7440_1467 (A0A2U1CLX0)
  a 1,2-diacyl-sn-glycero-3-phospho-(1'-sn-glycero-3'-phosphate) + H2O = a 1,2-diacyl-sn-glycero-3-phospho-(1'-sn-glycerol) + phosphate [RHEA:33751]

Pathway: phosphatidylglycerol biosynthesis (phospholipid metabolism) in Pusillimonas noertemannii.
